# Protein biosynthesis > ribosome biogenesis > small ribosomal subunit (SSU) > SSU processome > pre-40S ribosomal subunit nuclear assembly > assembly factor (SWA3/RH36)

Organism: Cucumis sativus L.
Source: MapMan bin assignment (PLAZA 5.0)

Genes assigned to this bin (1):
- CsaV3_6G013520

Identifier: 17.1.3.2.1.14
Parent bin: Protein biosynthesis > ribosome biogenesis > small ribosomal subunit (SSU) > SSU processome > pre-40S ribosomal subunit nuclear assembly
